One subsystem of EMBL GEMs Peptoniphilus asaccharolyticus DSM 20463, a genome-scale metabolic model of Peptoniphilus asaccharolyticus DSM 20463: 5 reactions and 7 genes.
The model file names no subsystems; reactions are grouped by the subsystem or pathway that their identifiers have in BiGG, VMH, KEGG or MetaCyc, so a group may be only a fragment of its pathway.

1. Histidase r, EC 4.3.1.3
   L-Histidine => Ammonium + Urocanate  (cytosol)
   Genes: WP_084230871.1 or WP_084231098.1

2. Urocanase, EC 4.2.1.49
   H2O + Urocanate => 4-Imidazolone-5-propanoate  (cytosol)
   Genes: WP_084231087.1 or WP_084231461.1

3. Imidazolonepropionase, EC 3.5.2.7
   H2O + 4-Imidazolone-5-propanoate => H+ + N-Formimidoyl-L-glutamate  (cytosol)
   Genes: WP_084231462.1

4. Formimidoylglutamase, EC 3.5.3.8
   H+ + H2O + N-Formimidoyl-L-glutamate => L-Glutamate + Formamide  (cytosol)
   Genes: WP_084230993.1

5. Phosphoribosylpyrophosphate synthetase, EC 2.7.6.1
   ATP + Alpha-D-Ribose 5-phosphate <=> AMP + H+ + 5-Phospho-alpha-D-ribose 1-diphosphate  (cytosol)
   Genes: WP_084230019.1

Genes: WP_084230993.1, WP_084230871.1, WP_084231098.1, WP_084231462.1, WP_084230019.1, WP_084231087.1, WP_084231461.1

Subsystem: Histidine metabolism